# Actinobacillus pleuropneumoniae A05-0185-2

Carbohydrate-active enzymes of this genome, by CAZy family (locus or protein name [GenBank protein]).
Taxonomy ID: 715
Lineage: cellular organisms; Bacteria; Pseudomonadati; Pseudomonadota; Gammaproteobacteria; Pasteurellales; Pasteurellaceae; Actinobacillus
Glycoside Hydrolases (GH) in 14 proteins; GlycosylTransferases (GT) in 38 proteins; Carbohydrate Esterases (CE) in 3 proteins; Carbohydrate-Binding Modules (CBM) in 7 proteins

GH2
  ACQP4C_04915 [XTL15827.1]
GH3
  ACQP4C_05740 (NagZ) [XTL13999.1]
GH20
  ACQP4C_05640 [XTL13981.1]
GH23
  ACQP4C_08285 (MltC) [XTL14458.1]
  ACQP4C_07055 (MltF) [XTL14237.1]
  ACQP4C_05150 [XTL13887.1]
  ACQP4C_03310 [XTL15530.1]
GH32
  ACQP4C_10735 [XTL14893.1]
GH77
  ACQP4C_06355 (MalQ) [XTL14113.1]
GH102
  ACQP4C_04020 (MltA) [XTL15660.1]
GH103
  ACQP4C_03115 [XTL15494.1]
GT2
  ACQP4C_10195 (PgaC) [XTL14793.1]
  ACQP4C_07630 [XTL14341.1]
  ACQP4C_07610 [XTL14337.1]
  ACQP4C_09125 [XTL14615.1]
  ACQP4C_00265 [XTL14956.1]
  ACQP4C_05315 [XTL13919.1]
  ACQP4C_05310 [XTL13918.1]
  ACQP4C_07620 [XTL14339.1]
  ACQP4C_07900 [XTL14388.1]
  ACQP4C_02205 [XTL15325.1]
GT4
  ACQP4C_08855 [XTL14564.1]
GT5
  ACQP4C_01850 (GlgA) [XTL15256.1]
GT9
  ACQP4C_04840 [XTL15813.1]
  ACQP4C_07325 (WaaF) [XTL14281.1]
  ACQP4C_00965 [XTL15090.1]
  ACQP4C_07320 (RfaC) [XTL14280.1]
  ACQP4C_02215 [XTL15327.1]
GT19
  ACQP4C_00035 (LpxB) [XTL14911.1]
GT25
  ACQP4C_05325 [XTL13921.1]
  ACQP4C_04845 [XTL15814.1]
GT26
  ACQP4C_09310 (WecG) [XTL14646.1]
GT28
  ACQP4C_00090 (MurG) [XTL14922.1]
GT30
  ACQP4C_05840 (WaaA) [XTL14018.1]
GT32
  ACQP4C_09890 [XTL14738.1]
GT35
  ACQP4C_06315 (GlgP) [XTL14105.1]
  ACQP4C_01855 [XTL15257.1]
GT41
  ACQP4C_08850 [XTL14563.1]
GT51
  ACQP4C_02500 (MtgA) [XTL15848.1]
  ACQP4C_07810 (MrcB) [XTL14374.1]
  ACQP4C_01010 [XTL15099.1]
GT56
  ACQP4C_09300 [XTL14644.1]
GT107+GT107
  ACQP4C_08530 [XTL14505.1]
GT111
  ACQP4C_07605 [XTL14336.1]
GT119
  ACQP4C_09035 (RodA) [XTL14597.1]
  ACQP4C_00085 (FtsW) [XTL14921.1]
GT120
  ACQP4C_09305 (WzyE) [XTL14645.1]
GT121
  ACQP4C_05835 [XTL14017.1]
GT129
  ACQP4C_05320 [XTL13920.1]
CE4+GH153
  ACQP4C_10190 (PgaB) [XTL14792.1]
CE9
  ACQP4C_08155 (NagA) [XTL14439.1]
CE11
  ACQP4C_00120 (LpxC) [XTL14928.1]
CBM13
  ACQP4C_10315 [XTL14816.1]
CBM48+GH13
  ACQP4C_01835 (GlgB) [XTL15253.1]
  ACQP4C_01840 (GlgX) [XTL15254.1]
CBM50
  ACQP4C_09575 (LysM) [XTL14684.1]
  ACQP4C_10235 (NlpD) [XTL14801.1]
  ACQP4C_10225 [XTL14799.1]
  ACQP4C_05860 [XTL14022.1]